CDP-diacylglycerol biosynthesis in Weissella kandleri

Class: Phospholipid metabolism. Proteins placed by automatic annotation (unreviewed entries).

Sub-pathway: CDP-diacylglycerol from sn-glycerol 3-phosphate
Step 3 of 3: phosphatidate cytidylyltransferase (EC 2.7.7.41). Genes: IV73_GL001175 (A0A0R2JBV2)
  a 1,2-diacyl-sn-glycero-3-phosphate + CTP + H(+) = a CDP-1,2-diacyl-sn-glycerol + diphosphate [RHEA:16229]
